Organism: Amborella trichopoda
Source: MapMan bin assignment (PLAZA 5.0)

Phenylalanine ammonia lyase activity (7):
ATR0037G014, ATR0048G051, ATR0598G039, ATR0598G058, ATR0598G114, ATR0763G117, ATR1156G023

Cinnamate 4-hydroxylase (2):
ATR0626G333, ATR1127G228

Ligase (2):
ATR0580G294, ATR0829G172

MapMan bin: Secondary metabolism > phenolics > p-coumaroyl-CoA biosynthesis
Identifier: 9.2.1
Parent bin: Secondary metabolism > phenolics
Child terms with annotated genes: Secondary metabolism > phenolics > p-coumaroyl-CoA biosynthesis > phenylalanine ammonia lyase activity (7); Secondary metabolism > phenolics > p-coumaroyl-CoA biosynthesis > cinnamate 4-hydroxylase (C4H) (2); Secondary metabolism > phenolics > p-coumaroyl-CoA biosynthesis > p-coumarate:CoA ligase (4CL) (2)
